Purine biosynthesis in Woronichinia naegeliana WA131

Genome GCA_025370055.1 (Cyanobacteriota); 16 of 20 orthologous groups present.

- PurF, Glutamine phosphoribosylpyrophosphate amidotransferase (COG0034; EC 2.4.2.14): KA717_10965 (UXE63132.1, 496 aa)
- PurD, Phosphoribosylamine-glycine ligase (COG0151; EC 6.3.4.13): KA717_06510 (UXE62428.1, 433 aa)
- PurN, Folate-dependent phosphoribosylglycinamide formyltransferase (COG0299; EC 2.1.2.2): KA717_29205 (UXE59781.1, 217 aa)
- PurL1, Phosphoribosylformylglycinamidine (FGAM) synthase, synthetase domain (COG0046; EC 6.3.5.3): KA717_38030 (UXE61136.1, 772 aa)
- PurL2, Phosphoribosylformylglycinamidine (FGAM) synthase, glutamine amidotransferase domain (COG0047; EC 6.3.5.3): KA717_20220 (UXE58409.1, 226 aa)
- PurS, Phosphoribosylformylglycinamidine (FGAM) synthase, PurS subunit (COG1828; EC 6.3.5.3): KA717_20215 (UXE58408.1, 92 aa)
- PurM, Phosphoribosylaminoimidazole (AIR) synthetase (COG0150; EC 6.3.3.1): KA717_09180 (UXE62851.1, 342 aa)
- PurK, Phosphoribosylaminoimidazole carboxylase (NCAIR synthetase) (COG0026; EC 6.3.4.18): KA717_33420 (UXE60400.1, 378 aa)
- PurE, Phosphoribosylcarboxyaminoimidazole (NCAIR) mutase (COG0041; EC 5.4.99.18): KA717_11155 (UXE64626.1, 179 aa)
- PurC, Phosphoribosylaminoimidazole-succinocarboxamide (SAICAR) synthase (COG0152; EC 6.3.2.6): KA717_11595 (UXE63233.1, 244 aa)
- PurB, Adenylosuccinate lyase (COG0015; EC 4.3.2.2): KA717_24555 (UXE59102.1, 431 aa)
- PurH, Phosphoribosylaminoimidazolecarboxamide formyltransferase (AICAR transformylase) (COG0138; EC 2.1.2.3): KA717_31630 (UXE60155.1, 512 aa)
- PurA, Adenylosuccinate synthase (COG0104; EC 6.3.4.4): KA717_33575 (UXE60428.1, 446 aa)
- GuaB, IMP dehydrogenase/GMP reductase (COG0516; EC 1.1.1.205): KA717_01510 (UXE61674.1, 387 aa)
- GuaA1, GMP synthase, glutamine amidotransferase domain (COG0518; EC 6.3.5.2): KA717_08340 (UXE62722.1, 231 aa), KA717_34340 (UXE64865.1, 515 aa)
- GuaA2, GMP synthase, PP-ATPase domain/subunit (COG0519; EC 6.3.5.2): KA717_34340 (UXE64865.1, 515 aa)
Not found in this genome: PurT (COG0027), PurU (COG0788), PurP (COG1759), PurO (COG3363)
